Vesicle trafficking > post-Golgi trafficking > vesicle tethering > TRAPP-II complex-specific components > plant-specific component TRIPP
Chenopodium quinoa, MapMan bin assignment (PLAZA 5.0)

Identifier: 22.3.4.6.5
Parent bin: Vesicle trafficking > post-Golgi trafficking > vesicle tethering > TRAPP-II complex-specific components

Genes assigned to this bin (2):
- LOC110713798 (uncharacterized LOC110713798)
- LOC110698013 (uncharacterized LOC110698013)
